Fatty acid reduction for biolumincescence in Aeromonas dhakensis

Class: Lipid metabolism. Proteins placed by automatic annotation (unreviewed entries).

Member: long-chain-fatty-acyl-CoA reductase (EC 1.2.1.50). Genes: HMPREF1171_03393 (K1JJG1)
  a long-chain fatty aldehyde + NADP(+) + CoA = a long-chain fatty acyl-CoA + NADPH + H(+) [RHEA:15437]
